Polyketide sugar unit biosynthesis - Rahnella sikkimica
KEGG pathway rox00523
Organism: Rahnella sikkimica (Prokaryotes > Bacteria > Enterobacteria > Rahnella)
Projected from a reference pathway through KEGG orthologs, so not all of it need apply to this organism.
Class: Metabolism > Metabolism of terpenoids and polyketides

dTDP-L-Rha biosynthesis, Glc-1P => dTDP-L-Rha (module M00793, partly present)
Step 1: D-Glucose 1-phosphate => dTDP-glucose. dTTP + D-Glucose 1-phosphate <=> Diphosphate + dTDP-glucose (R02328, EC 2.7.7.24). Catalysed by glucose-1-phosphate thymidylyltransferase: BV494_17750.
Step 2: dTDP-glucose => dTDP-4-oxo-6-deoxy-D-glucose. dTDP-glucose <=> dTDP-4-oxo-6-deoxy-D-glucose + H2O (R06513, EC 4.2.1.46). Catalysed by dTDP-glucose 4,6-dehydratase: BV494_17745.
Step 3: dTDP-4-oxo-6-deoxy-D-glucose => dTDP-4-dehydro-beta-L-rhamnose. Reaction R06514. No gene is listed for this step.
Step 4: dTDP-4-dehydro-beta-L-rhamnose => dTDP-L-rhamnose. Reaction R02777. No gene is listed for this step.
